A KEGG organism pathway
Organism: Staphylococcus auricularis (Prokaryotes > Bacteria > Bacilli > Staphylococcus)
The steps and any description are KEGG's general ones. This genome's genes are matched to them by orthology.

[Reaction sequence 1 (genes listed for only part of it)]
Step 1: L-Aspartate => 4-Phospho-L-aspartate. ATP + L-Aspartate <=> ADP + 4-Phospho-L-aspartate (R00480, EC 2.7.2.4). Catalysed by aspartate kinase: I6G39_06830.
Step 2: 4-Phospho-L-aspartate => L-Aspartate 4-semialdehyde. L-Aspartate 4-semialdehyde + Orthophosphate + NADP+ <=> 4-Phospho-L-aspartate + NADPH + H+ (R02291, EC 1.2.1.11). Catalysed by aspartate-semialdehyde dehydrogenase: I6G39_06550.
Step 3: L-Aspartate 4-semialdehyde => (2S,4S)-4-Hydroxy-2,3,4,5-tetrahydrodipicolinate. L-Aspartate 4-semialdehyde + Pyruvate <=> (2S,4S)-4-Hydroxy-2,3,4,5-tetrahydrodipicolinate + H2O (R10147, EC 4.3.3.7). Catalysed by 4-hydroxy-tetrahydrodipicolinate synthase: I6G39_06545.
Step 4: (2S,4S)-4-Hydroxy-2,3,4,5-tetrahydrodipicolinate => 2,3,4,5-Tetrahydrodipicolinate. 2,3,4,5-Tetrahydrodipicolinate + NAD+ + H2O <=> (2S,4S)-4-Hydroxy-2,3,4,5-tetrahydrodipicolinate + NADH + H+ (R04198, EC 1.17.1.8). Catalysed by 4-hydroxy-tetrahydrodipicolinate reductase: I6G39_06540. Alternatively: 2,3,4,5-Tetrahydrodipicolinate + NADP+ + H2O <=> (2S,4S)-4-Hydroxy-2,3,4,5-tetrahydrodipicolinate + NADPH + H+ (R04199, EC 1.17.1.8). Catalysed by 4-hydroxy-tetrahydrodipicolinate reductase: I6G39_06540.
Step 5: 2,3,4,5-Tetrahydrodipicolinate => N-Acetyl-L-2-amino-6-oxopimelate. 2,3,4,5-Tetrahydrodipicolinate + Acetyl-CoA + H2O <=> N-Acetyl-L-2-amino-6-oxopimelate + CoA (R04364, EC 2.3.1.89). Catalysed by tetrahydrodipicolinate N-acetyltransferase: dapD (I6G39_06535).
Step 6: N-Acetyl-L-2-amino-6-oxopimelate => N6-Acetyl-LL-2,6-diaminoheptanedioate. N6-Acetyl-LL-2,6-diaminoheptanedioate + 2-Oxoglutarate <=> N-Acetyl-L-2-amino-6-oxopimelate + L-Glutamate (R04467, EC 2.6.1.-). Catalysed by aminotransferase: I6G39_08065.
Step 7: N6-Acetyl-LL-2,6-diaminoheptanedioate <=> LL-2,6-Diaminoheptanedioate. Reaction R02733. No gene is listed for this step.
Step 8: LL-2,6-Diaminoheptanedioate <=> meso-2,6-Diaminoheptanedioate. Reaction R02735. No gene is listed for this step.
Step 9: meso-2,6-Diaminoheptanedioate => L-Lysine. meso-2,6-Diaminoheptanedioate <=> L-Lysine + CO2 (R00451, EC 4.1.1.20). Catalysed by diaminopimelate decarboxylase: lysA (I6G39_06520).

[Further reactions]
- N-Succinyl-LL-2,6-diaminoheptanedioate => LL-2,6-Diaminoheptanedioate. N-Succinyl-LL-2,6-diaminoheptanedioate + H2O <=> Succinate + LL-2,6-Diaminoheptanedioate (R02734, EC 3.5.1.18). Catalysed by succinyl-diaminopimelate desuccinylase: pepV (I6G39_04895), I6G39_09640.
- UDP-N-acetylmuramoyl-L-alanyl-gamma-D-glutamyl-meso-2,6-diaminopimelate => UDP-N-acetylmuramoyl-L-alanyl-D-glutamyl-6-carboxy-L-lysyl-D-alanyl-D-alanine. ATP + UDP-N-acetylmuramoyl-L-alanyl-gamma-D-glutamyl-meso-2,6-diaminopimelate + D-Alanyl-D-alanine <=> ADP + Orthophosphate + UDP-N-acetylmuramoyl-L-alanyl-D-glutamyl-6-carboxy-L-lysyl-D-alanyl-D-alanine (R04617, EC 6.3.2.10). Catalysed by UDP-N-acetylmuramoyl-tripeptide--D-alanyl-D-alanine ligase: I6G39_03590.
- L-Homoserine <=> L-Aspartate 4-semialdehyde. L-Homoserine + NAD+ <=> L-Aspartate 4-semialdehyde + NADH + H+ (R01773, EC 1.1.1.3). Catalysed by homoserine dehydrogenase: I6G39_06825.
- L-Homoserine <=> L-Aspartate 4-semialdehyde. L-Homoserine + NADP+ <=> L-Aspartate 4-semialdehyde + NADPH + H+ (R01775, EC 1.1.1.3). Catalysed by homoserine dehydrogenase: I6G39_06825.

The pathway described above: Lysine biosynthesis - Staphylococcus auricularis
KEGG pathway saul00300
Class: Metabolism > Amino acid metabolism
